Path2Models BMID000000142047: One carbon pool by folate
Organism: Candida albicans (strain SC5314 / ATCC MYA-2876)
24 reactions and 28 genes.
The model assigns no subsystems; reactions are grouped by the KEGG pathway of their KEGG reaction, so a group may be only a fragment of its pathway. Arrows are two-way because the pipeline did not curate directions.

1. 5,10-Methylenetetrahydrofolate:dUMP C-methyltransferase (MNXR5095_i), EC 2.1.1.45
   (6R)-5,10-methylenetetrahydrofolate + dUMP <-> dTMP + dihydrofolate(2-)  (intracellular)
   Genes: CaO19_11033 or CaO19_3549

2. 5,6,7,8-tetrahydrofolate:NAD+ oxidoreductase (MNXR14705_i), EC 1.5.1.3
   H(+) + NADH(2-) + dihydrofolate(2-) <-> (6S)-5,6,7,8-tetrahydrofolate + NAD(+)  (intracellular)
   Genes: CaO19_12607 or CaO19_5142

3. 5,10-methylenetetrahydrofolate:NAD+ oxidoreductase (MNXR3643_i), EC 1.5.1.15, 1.5.1.5
   (6R)-5,10-methylenetetrahydrofolate + NAD(+) <-> NADH(2-) + (6R)-5,10-methenyltetrahydrofolate  (intracellular)
   Genes: CaO19_11291 or CaO19_3810 or CaO19_2364 or CaO19_7534 or CaO19_9900

4. R04326 (MNXR15637_i), EC 2.1.2.2
   H2O + N(1)-(5-phospho-D-ribosyl)glycinamide(1-) + (6R)-5,10-methenyltetrahydrofolate <-> 2 H(+) + N(2)-formyl-N(1)-(5-phospho-D-ribosyl)glycinamide(2-) + (6S)-5,6,7,8-tetrahydrofolate  (intracellular)
   Genes: CaO19_13211

5. 10-Formyltetrahydrofolate:5'-phosphoribosylglycinamide formyltransferase (MNXR2551_i), EC 2.1.2.2
   H(+) + N(2)-formyl-N(1)-(5-phospho-D-ribosyl)glycinamide(2-) + (6S)-5,6,7,8-tetrahydrofolate <-> 10-formyltetrahydrofolate(2-) + N(1)-(5-phospho-D-ribosyl)glycinamide(1-)  (intracellular)
   Genes: CaO19_13211 or CaO19_2364 or CaO19_492 or CaO19_7534 or CaO19_8122 or CaO19_9900

6. 10-Formyltetrahydrofolate:5'-phosphoribosyl-5-amino-4-imidazolecarboxamide formyltransferase (MNXR588_i), EC 2.1.2.3
   10-formyltetrahydrofolate(2-) + 5-amino-1-(5-phospho-D-ribosyl)imidazole-4-carboxamide(2-) <-> 5-formamido-1-(5-phospho-D-ribosyl)imidazole-4-carboxamide(2-) + (6S)-5,6,7,8-tetrahydrofolate  (intracellular)
   Genes: CaO19_492 or CaO19_8122 or CaO19_13211 or CaO19_2364 or CaO19_7534 or CaO19_9900

7. 5,10-Methylenetetrahydrofolate:glycine hydroxymethyltransferase (MNXR2619_i), EC 2.1.2.1
   (6R)-5,10-methylenetetrahydrofolate + H2O + glycine <-> L-serine + (6S)-5,6,7,8-tetrahydrofolate  (intracellular)
   Genes: CaO19_13173 or CaO19_5750 or CaO19_8922 or CaO19_12965

8. S-aminomethyldihydrolipoylprotein:(6S)-tetrahydrofolate aminomethyltransferase (ammonia-forming) (MNXR55550_i), EC 2.1.2.10
   NH4(+) + dihydrolipoylprotein + (6R)-5,10-methylenetetrahydrofolate <-> (6S)-5,6,7,8-tetrahydrofolate + S(8)-aminomethyldihydrolipoylprotein  (intracellular)
   Genes: CaO19_12965 or CaO19_13173 or CaO19_5750 or CaO19_8922

9. 5,6,7,8-tetrahydrofolate:NADP+ oxidoreductase (MNXR1561_i), EC 1.5.1.3
   H(+) + dihydrofolate(2-) + NADPH <-> NADP(+) + (6S)-5,6,7,8-tetrahydrofolate  (intracellular)
   Genes: CaO19_12607 or CaO19_5142

10. dihydrofolate:NADP+ oxidoreductase (MNXR2269_i), EC 1.5.1.3
   H(+) + NADPH + folate <-> dihydrofolate(2-) + NADP(+)  (intracellular)
   Genes: CaO19_12607 or CaO19_5142

11. dihydrofolate:NAD+ oxidoreductase (MNXR14999_i), EC 1.5.1.3
   H(+) + NADH(2-) + folate <-> dihydrofolate(2-) + NAD(+)  (intracellular)
   Genes: CaO19_12607 or CaO19_5142

12. 5-methyltetrahydrofolate:NAD+ oxidoreductase (MNXR3644_i), EC 1.5.1.20
   H(+) + NADH(2-) + (6R)-5,10-methylenetetrahydrofolate <-> 5-methyltetrahydrofolate(2-) + NAD(+)  (intracellular)
   Genes: CaO19_12781 or CaO19_288 or CaO19_5321 or CaO19_7920

13. 5-methyltetrahydrofolate:NADP+ oxidoreductase (MNXR3645_i), EC 1.5.1.20, 1.7.99.5
   H(+) + (6R)-5,10-methylenetetrahydrofolate + NADPH <-> 5-methyltetrahydrofolate(2-) + NADP(+)  (intracellular)
   Genes: CaO19_12781 or CaO19_288 or CaO19_5321 or CaO19_7920

14. 5-Methyltetrahydrofolate:L-homocysteine S-methyltransferase (MNXR3495_i), EC 2.1.1.13, 2.1.1.14
   L-methionine zwitterion + (6S)-5,6,7,8-tetrahydrofolate <-> homocysteine zwitterion + 5-methyltetrahydrofolate(2-)  (intracellular)
   Genes: CaO19_10083 or CaO19_2551 or CaO19_386 or CaO19_8016

15. 5-methyltetrahydrofolate:ferredoxin oxidoreductase (MNXR8683_i), EC 1.5.7.1
   2 H(+) + 2 reduced ferredoxin + (6R)-5,10-methylenetetrahydrofolate <-> 2 oxidized ferredoxin + 5-methyltetrahydrofolate(2-)  (intracellular)
   Genes: CaO19_12781 or CaO19_288 or CaO19_5321 or CaO19_7920

16. 5,10-methylenetetrahydrofolate:NADP+ oxidoreductase (MNXR3642_i), EC 1.5.1.5
   (6R)-5,10-methylenetetrahydrofolate + NADP(+) <-> (6R)-5,10-methenyltetrahydrofolate + NADPH  (intracellular)
   Genes: CaO19_2364 or CaO19_7534 or CaO19_9900 or CaO19_11291 or CaO19_3810

17. 5,10-Methenyltetrahydrofolate 5-hydrolase (decyclizing) (MNXR3641_i), EC 3.5.4.9, 6.3.4.3
   H2O + (6R)-5,10-methenyltetrahydrofolate <-> H(+) + 10-formyltetrahydrofolate(2-)  (intracellular)
   Genes: CaO19_2364 or CaO19_7534 or CaO19_9900

18. 10-Formyltetrahydrofolate:L-methionyl-tRNA N-formyltransferase (MNXR55425_i), EC 2.1.2.9
   (6S)-5,6,7,8-tetrahydrofolate + N-formylmethionyl-tRNA(fMet) <-> 10-formyltetrahydrofolate(2-) + Met-tRNA(Met)  (intracellular)
   Genes: CaO19_11896 or CaO19_4418

19. Formate:tetrahydrofolate ligase (ADP-forming) (MNXR2319_i), EC 3.5.4.9, 6.3.4.3
   ATP + formate + (6S)-5,6,7,8-tetrahydrofolate <-> 10-formyltetrahydrofolate(2-) + ADP + phosphate  (intracellular)
   Genes: CaO19_2364 or CaO19_7534 or CaO19_9900 or CaO19_13211 or CaO19_492 or CaO19_8122

20. 5-Formyltetrahydrofolate cyclo-ligase (ADP-forming) (MNXR55443_i), EC 6.3.3.2
   H(+) + ATP + 5-Formyltetrahydrofolate <-> H(+) + (6R)-5,10-methenyltetrahydrofolate + ADP + phosphate  (intracellular)
   Genes: CaO19_11998 or CaO19_4523

21. S-Aminomethyldihydrolipoylprotein:(6S)-tetrahydrofolate aminomethyltransferase (ammonia-forming) (MNXR55428_i), EC 2.1.2.10
   H2O + (6R)-5,10-methenyltetrahydrofolate <-> H(+) + 5-Formyltetrahydrofolate  (intracellular)
   Genes: CaO19_12965

22. 5,6,7,8-tetrahydrofolate:NADP+ oxidoreductase (MNXR14707_i), EC 1.5.1.3
   2 H(+) + 2 NADPH + folate <-> 2 NADP(+) + (6S)-5,6,7,8-tetrahydrofolate  (intracellular)
   Genes: CaO19_12607 or CaO19_5142

23. 5,6,7,8-tetrahydrofolate:NAD+ oxidoreductase (MNXR14706_i), EC 1.5.1.3
   2 H(+) + 2 NADH(2-) + folate <-> (6S)-5,6,7,8-tetrahydrofolate + 2 NAD(+)  (intracellular)
   Genes: CaO19_12607 or CaO19_5142

24. 5,10-Methylenetetrahydrofolate:D-alanine 2-hydroxymethyltransferase (MNXR14750_i), EC 2.1.2.7
   D-alanine zwitterion + (6R)-5,10-methylenetetrahydrofolate + H2O <-> 2-methylserine zwitterion + (6S)-5,6,7,8-tetrahydrofolate  (intracellular)
   Genes: CaO19_12965 or CaO19_13173 or CaO19_5750 or CaO19_8922